Tetrahydrofolate interconversion in Eubacterium oxidoreducens

Class: One-carbon metabolism. Proteins placed by automatic annotation (unreviewed entries).

Member: glycine hydroxymethyltransferase (EC 2.1.2.1). Genes: glyA (SAMN02910417_01982, A0A1G6C1M4)
  (6R)-5,10-methylene-5,6,7,8-tetrahydrofolate + glycine + H2O = (6S)-5,6,7,8-tetrahydrofolate + L-serine [RHEA:15481]
Member: formate--tetrahydrofolate ligase (EC 6.3.4.3). Genes: fhs (SAMN02910417_01182, A0A1G6B507)
  (6S)-5,6,7,8-tetrahydrofolate + formate + ATP = (6R)-10-formyltetrahydrofolate + ADP + phosphate [RHEA:20221]
Member: methylenetetrahydrofolate dehydrogenase (NADP(+)) (EC 1.5.1.5); methenyltetrahydrofolate cyclohydrolase (EC 3.5.4.9). Genes: folD (SAMN02910417_01197, A0A1G6B5F0)
  (6R)-5,10-methylene-5,6,7,8-tetrahydrofolate + NADP(+) = (6R)-5,10-methenyltetrahydrofolate + NADPH [RHEA:22812]
  (6R)-5,10-methenyltetrahydrofolate + H2O = (6R)-10-formyltetrahydrofolate + H(+) [RHEA:23700]
Other members. Genes: SAMN02910417_00962 (A0A1G6AW49)
